Clusters of the STRING functional association network
Organism: Klebsiella aerogenes
Each line gives the genes, then the name.

cimH, citA_1, citB_1, citA_2, citB_2 -> Transcriptional regulator, and Signal transduction histidine kinase, sporulation regulator SpoOB
sinR_1, yhbU_5, tqsA, AML35613.1, AML35614.1, AML35615.1, AML35616.1, AML35617.1, AML35679.1, AML36545.1, bm3R1, yjbR_1, AML36663.1, ybaZ, AML37261.1, yjbR_2, AML37538.1 -> Mixed, incl. YjbR, and Helix-turn-helix XRE-family like proteins
sinR_1, yhbU_5, tqsA, AML35613.1, AML35614.1, AML35615.1, AML35616.1, AML35617.1, AML35679.1, AML37261.1 -> Mixed, incl. Helix-turn-helix XRE-family like proteins, and B3/4 domain
sinR_1, yhbU_5, tqsA, AML35679.1, AML37261.1 -> Mixed, incl. Protein serine kinase activity, and Peptidase U32
AML35613.1, AML35614.1, AML35615.1, AML35616.1, AML35617.1 -> Mixed, incl. B3/4 domain, and Heme catabolic process
AML36545.1, bm3R1, yjbR_1, yjbR_2, AML37538.1 -> YjbR, and DNA-binding HTH domain, TetR-type, conserved site
yofA_1, cynR_4, cmpR_1, cmpR_2, AML34222.1, dmlR_8, oxyR_1, gcvA_5, nac, cbl, abgR_3, AML34881.1, cysB, gbpR, oxyR_3, AML35240.1, dmlR_14, AML35280.1, AML35310.1, benM_2, AML35355.1, gltR_2, hcaR_3, abgR_4, hcaR_2, gltC_3, hcaR_1, dmlR_21, ynfM_3, dmlR_23, dmlR_20, AML36085.1, AML36088.1, AML36582.1, AML36667.1, allS_6, AML36786.1, AML36809.1, AML36810.1, AML36825.1, yofA_3, dmlR_24, gltC_7, dmlR_25, oxyR_5, AML37633.1, ilvY, gltC_8, gcvA_2, dmlR_2, dmlR_3, dmlR_4, AML38669.1, cynR_3, dmlR_5, abgR_2, AML38960.1 -> LysR substrate binding domain
yofA_1, cynR_4, cmpR_1, cmpR_2, AML34222.1, dmlR_8, oxyR_1, gcvA_5, nac, cbl, abgR_3, AML34881.1, cysB, gbpR, oxyR_3, AML35240.1, dmlR_14, AML35280.1, AML35310.1, benM_2, AML35355.1, gltR_2, hcaR_3, abgR_4, hcaR_2, gltC_3, hcaR_1, dmlR_23, dmlR_20, AML36085.1, AML36088.1, AML36582.1, AML36667.1, allS_6, AML36786.1, AML36825.1, yofA_3, dmlR_24, gltC_7, dmlR_25, ilvY, gltC_8, gcvA_2, dmlR_2, dmlR_3, dmlR_4, AML38669.1, cynR_3, dmlR_5, abgR_2, AML38960.1 -> LysR substrate binding domain
yofA_1, cmpR_1, cmpR_2, AML34222.1, dmlR_8, oxyR_1, gcvA_5, nac, cbl, abgR_3, AML34881.1, gbpR, AML35240.1, dmlR_14, AML35280.1, AML35310.1, benM_2, gltR_2, hcaR_3, abgR_4, hcaR_2, gltC_3, hcaR_1, dmlR_23, AML36085.1, AML36088.1, AML36582.1, AML36667.1, AML36786.1, AML36825.1, yofA_3, dmlR_24, gltC_7, dmlR_25, ilvY, gltC_8, gcvA_2, dmlR_2, dmlR_3, dmlR_4, AML38669.1, cynR_3, dmlR_5, abgR_2, AML38960.1 -> LysR substrate binding domain
yofA_1, cmpR_1, AML34222.1, oxyR_1, gcvA_5, abgR_3, AML34881.1, AML35240.1, dmlR_14, AML35280.1, AML35310.1, benM_2, abgR_4, hcaR_2, gltC_3, hcaR_1, AML36085.1, AML36088.1, AML36582.1, AML36667.1, AML36786.1, AML36825.1, yofA_3, gltC_7, dmlR_25, ilvY, gcvA_2, dmlR_3, dmlR_4, AML38669.1, cynR_3, dmlR_5, abgR_2, AML38960.1 -> LysR substrate binding domain
yofA_1, cmpR_1, oxyR_1, gcvA_5, abgR_3, AML35240.1, AML35280.1, AML35310.1, benM_2, abgR_4, hcaR_1, AML36582.1, AML36667.1, yofA_3, gltC_7, dmlR_25, ilvY, dmlR_3, dmlR_4, AML38669.1, cynR_3, dmlR_5, abgR_2, AML38960.1 -> LysR substrate binding domain
yofA_1, cmpR_1, gcvA_5, abgR_3, AML35240.1, AML35280.1, AML35310.1, benM_2, hcaR_1, AML36667.1, yofA_3, gltC_7, dmlR_25, ilvY, dmlR_3, cynR_3, dmlR_5, abgR_2, AML38960.1 -> LysR substrate binding domain
cmpR_1, gcvA_5, abgR_3, benM_2, hcaR_1, yofA_3, gltC_7, dmlR_25, ilvY, dmlR_3, cynR_3, dmlR_5 -> Transcription regulator HTH, LysR
gcvA_5, abgR_3, benM_2, hcaR_1, yofA_3, dmlR_25 -> Transcription regulator HTH, LysR
cmpR_1, gltC_7, dmlR_3, cynR_3, dmlR_5 -> LysR, substrate-binding
yofA_1, AML35280.1, AML35310.1, abgR_2, AML38960.1 -> LysR substrate binding domain
oxyR_1, abgR_4, AML36582.1, dmlR_4, AML38669.1 -> LysR substrate binding domain
AML34222.1, AML34881.1, dmlR_14, hcaR_2, gltC_3, AML36085.1 -> LysR substrate binding domain
cmpR_2, dmlR_8, nac, cbl, dmlR_23, gltC_8 -> Nitrate assimilation, and LysR, substrate-binding
AML36928.1, AML36929.1, AML36930.1, ligT, sfsA -> Mixed, incl. RNA ligase activity, and Helicase-associated domain
bhsA_4, AML35901.1, AML37896.1, AML37897.1, AML37898.1, dmlR_1 -> Mixed, incl. Pyridoxamine 5-phosphate oxidase, and Uncharacterised peroxidase-related
AML37061.1, AML37062.1, AML37063.1, AML37064.1, AML37065.1, AML37066.1 -> Mixed, incl. Sodium:sulfate symporter transmembrane region, and Propionate metabolic process
yohK, yohJ, AML34223.1, AML34224.1, AML34225.1, AML34226.1, AML34227.1, AML34655.1, ybfF, AML36429.1, fldA, fur, AML36432.1, AML36433.1, AML36434.1, proP_3, yxaC, cidA, oxyR_4 -> Mixed, incl. Programmed cell death, and Tyrosine metabolism
yohK, yohJ, AML34223.1, AML34224.1, AML34225.1, AML34226.1, AML34227.1, AML34655.1, yxaC, cidA, oxyR_4 -> Mixed, incl. Programmed cell death, and FAD dependent oxidoreductase
yohK, yohJ, AML34655.1, yxaC, cidA, oxyR_4 -> Programmed cell death, and DinI-like family
AML34223.1, AML34224.1, AML34225.1, AML34226.1, AML34227.1 -> Mixed, incl. FAD dependent oxidoreductase, and 1-deoxy-D-xylulose 5-phosphate metabolic process
ybfF, AML36429.1, fldA, fur, AML36432.1, AML36433.1, AML36434.1, proP_3 -> Mixed, incl. Flavodoxin domain, and Ferric-uptake regulator
AML35227.1, dmlR_13, AML35230.1, AML35231.1, AML35232.1, AML35233.1 -> Mixed, incl. Dimerisation domain of Zinc Transporter, and Dyp-type peroxidase family
ihfA, ihfB, hupB, csrA, AML38927.1 -> Histone-like DNA-binding protein, and mRNA 5-UTR binding
dmlR_22, yhhW_2, ycaC_2, ybiJ, yhhW_1, AML38416.1, yhaK, yhaH, AML38420.1, yqjF, AML38422.1, ygiD -> Mixed, incl. Pirin, and Protein of unknown function DUF805
ybiJ, AML38416.1, yhaK, yhaH, AML38420.1, yqjF, AML38422.1 -> Mixed, incl. Pirin, and Protein of unknown function DUF805
dmlR_22, yhhW_2, ycaC_2, yhhW_1, ygiD -> Pirin, and Catalytic LigB subunit of aromatic ring-opening dioxygenase
nhaB, AML35202.1, AML35203.1, AML35204.1, AML35205.1, braC_1, livH_4, livH_5, ftsE_2, livF_4, araJ, AML35241.1, AML35402.1, AML35403.1, AML35404.1, nepI_2, ureR_2, sotB_1, AML35618.1, AML35684.1, AML35685.1, AML35694.1, AML35695.1, AML35696.1, AML36044.1, ydhP_2, uhpT_2, AML37875.1, nepI_1, livJ_1, yhhK, AML38135.1, livK_1, livH_1, livM_1, livG_1, livF_1 -> Mixed, incl. Quorum sensing, and Purine nucleoside transmembrane transport
nhaB, araJ, AML35241.1, AML35402.1, AML35403.1, AML35404.1, nepI_2, ureR_2, sotB_1, AML35618.1, AML35684.1, AML35685.1, AML35694.1, AML35695.1, AML35696.1, AML36044.1, ydhP_2, uhpT_2, AML37875.1, nepI_1 -> Mixed, incl. Purine nucleoside transmembrane transport, and Suppression of phagosomal maturation
nepI_2, ureR_2, AML35618.1, AML35684.1, AML35685.1, AML35694.1, AML35695.1, AML35696.1 -> Mixed, incl. Purine nucleoside transmembrane transport, and AraC-type transcription regulator, ligand-binding domain
nhaB, araJ, AML35241.1, sotB_1, AML36044.1 -> Sodium:proton antiporter activity, and Suppression of phagosomal maturation
AML35202.1, AML35203.1, AML35204.1, AML35205.1, braC_1, livH_4, livH_5, ftsE_2, livF_4, livJ_1, yhhK, AML38135.1, livK_1, livH_1, livM_1, livG_1, livF_1 -> Mixed, incl. Branched-chain amino acid transport, and Leucine binding
braC_1, livH_4, livH_5, ftsE_2, livF_4, livJ_1, livK_1, livH_1, livM_1, livG_1, livF_1 -> Branched-chain amino acid transport, and Leucine binding
livK_1, livH_1, livM_1, livG_1, livF_1 -> Branched-chain amino acid transport, and Leu/Ile/Val-binding protein
braC_1, livH_4, livH_5, ftsE_2, livF_4 -> Branched-chain amino acid transport, and Branched-chain amino acid ATP-binding cassette transporter
